Plant polysaccharide degradation in Paeniclostridium sordellii UMC4404
Subsystem of AGORA2 Paeniclostridium sordellii UMC4404, a genome-scale metabolic model of Paeniclostridium sordellii UMC4404, version 2.01. It holds 3 reactions and 1 gene.
Reactions are grouped by the subsystem they have in other AGORA2 strains.

- H2O + Melibiose => D-Galactose + D-glucose in the cytoplasm. a-galactosidase (melibiose) (EC 3.2.1.22), encoded by Paeniclostridium_sordellii_UMC4404__.RAST.CDS.653.
- H2O + Stachyose <=> D-Galactose + Raffinose in the cytoplasm. a-galactosidase (stachyose) (EC 3.2.1.22), encoded by Paeniclostridium_sordellii_UMC4404__.RAST.CDS.653.
- H2O + Raffinose => D-Galactose + Sucrose in the cytoplasm. Raffinose galactohydrolase (EC 3.2.1.22), encoded by Paeniclostridium_sordellii_UMC4404__.RAST.CDS.653.